A KEGG organism pathway
Organism: Klebsiella aerogenes KCTC 2190 (Prokaryotes > Bacteria > Enterobacteria > Klebsiella)
The steps and any description are KEGG's general ones. This genome's genes are matched to them by orthology.

[Reactions]
Daidzin => Daidzein. Daidzin + H2O <=> Daidzein + beta-D-Glucose (R13051, EC 3.2.1.21). Catalysed by beta-glucosidase: EAE_21380, EAE_23815.
Genistin => Genistein. Genistin + H2O <=> Genistein + beta-D-Glucose (R13052, EC 3.2.1.21). Catalysed by beta-glucosidase: EAE_21380, EAE_23815.
Isoquercitrin => Quercetin. Isoquercitrin + H2O <=> Quercetin + beta-D-Glucose (R13065, EC 3.2.1.21). Catalysed by beta-glucosidase: EAE_21380, EAE_23815.
Naringenin 7-O-beta-D-glucoside => Naringenin. Naringenin 7-O-beta-D-glucoside + H2O <=> Naringenin + beta-D-Glucose (R13081, EC 3.2.1.21). Catalysed by beta-glucosidase: EAE_21380, EAE_23815.

[Compounds on the reference map, across all species]
Oxaloacetate; Quercetin; Naringenin; 4-Hydroxyphenylacetate; Phloretin; Dihydrokaempferol; 3,4-Dihydroxyphenylacetate; Apigenin; Luteolin; Taxifolin; Phloretate; Phloroglucinol; Isoquercitrin; Rutin; Eriodictyol; Kaempferol; Genistein; Naringenin 7-O-beta-D-glucoside; Genistin; Naringin; Daidzein; Daidzin; 3,4-Dihydroxyphenylpropanoate; Puerarin; 4-Hydroxycinnamoylmethane; Equol; Dihydrogenistein; Alphitonin; Maesopsin; (R)-Dihydrodaidzein; (S)-Dihydrodaidzein; (3S,4R)-Tetrahydrodaidzein; O-Desmethylangolensin; 6'-Hydroxy-O-desmethylangolensin; 3-Hydroxyphloretin; 5,7,8-Trihydroxy-2-(4-hydroxyphenyl)-2,3-dihydro-4H-chromen-4-one; (2E,4E)-2,4-Dihydroxy-4-[6-(4-hydroxyphenyl)-2,4-dioxodihydro-2H-pyran-3(4H)-ylidene]but-2-enoate; 5-(4-Hydroxyphenyl)-3-oxovalero-delta-lactone; 5-Hydroxy-5-(4-hydroxyphenyl)-3-oxopentanoate; 4-Hydroxy-4-(4-hydroxyphenyl)-butan-2-one

This pathway is Degradation of flavonoids - Klebsiella aerogenes KCTC 2190.
KEGG pathway eae00946
Class: Metabolism > Biosynthesis of other secondary metabolites

Flavonoids are polyphenolic compounds with the C6-C3-C6 skeleton structure. Natural flavonoids, including their O-glycoside and C-glycoside forms, are synthesized as plant secondary metabolites and thus ubiquitously found in foods of plant origin. Because of the potential health benefits of dietary flavonoids, there has been much interest in characterizing the involvement of gut microbiome and identifying key metabolites and their interactions. For example, equol metabolized from soy products is known to have estrogenic activity.

[Related pathways]
Citrate cycle (TCA cycle)
